Corynebacterium-Pseudopelargi (paromita98/RECONSTRUCTION-OF-GENOME-SCALE-METABOLIC-MODEL): L-aspartate degradation II (aerobic)
Organism: Corynebacterium pseudopelargi
4 reactions and 4 genes.

1. L-Glutamate:ammonia ligase (ADP-forming) (rxn00187_c0), EC 6.3.1.2
   NH3 + ATP + L-Glutamate -> Phosphate + H+ + ADP + L-Glutamine  (cytosol)
   Genes: NZ_CP033898_1_734290_735621 or NZ_CP033898_1_762001_760568
   KEGG R00253; MetaNetX MNXR100024

2. L-Aspartate ammonia-lyase (rxn00347_c0), EC 4.3.1.1
   L-Aspartate -> NH3 + Fumarate  (cytosol)
   Genes: NZ_CP033898_1_1201986_1203389 or NZ_CP033898_1_1567044_1568423
   KEGG R00490; MetaNetX MNXR96099

3. glutamine synthetase, putative (rxn31278_c0), EC 6.3.1.2
   NH3 + ATP + Undecaprenyl-diphospho-N-acetylmuramoyl-(N-acetylglucosamine)-L-alanyl-D-glutamyl-L-lysyl-D-alanyl-D-alanine -> Phosphate + H+ + ADP + Undecaprenyl-diphospho-N-acetylmuramoyl-(N-acetylglucosamine)-L-alanyl-D-glutaminyl-L-lysyl-D-alanyl-D-alanine  (cytosol)
   Genes: NZ_CP033898_1_734290_735621 or NZ_CP033898_1_762001_760568

4. glutamine synthetase, putative (rxn31279_c0), EC 6.3.1.2
   NH3 + ATP + Undecaprenyl-diphospho-N-acetylmuramoyl--N-acetylglucosamine-L-ala-D-glu-meso-2-6-diaminopimeloyl-D-ala-D-ala -> Phosphate + H+ + ADP + Undecaprenyl-diphospho-N-acetylmuramoyl-(N-acetylglucosamine)-L-alanyl-D-glutaminyl-meso-2,6-diaminopimeloyl-D-alanyl-D-alanine  (cytosol)
   Genes: NZ_CP033898_1_734290_735621 or NZ_CP033898_1_762001_760568

Genes: NZ_CP033898_1_734290_735621, NZ_CP033898_1_762001_760568, NZ_CP033898_1_1201986_1203389, NZ_CP033898_1_1567044_1568423